# RNA processing > organelle machinery > pre-mRNA splicing > plastidial RNA splicing > group-II intron splicing

Organism: Cardamine hirsuta
Source: MapMan bin assignment (PLAZA 5.0)

RNA processing > organelle machinery > pre-mRNA splicing > plastidial RNA splicing > group-II intron splicing > splicing factor (WSL4) (1):
CARHR009960

RNA processing > organelle machinery > pre-mRNA splicing > plastidial RNA splicing > group-II intron splicing > splicing factor (PBF2) (1):
CARHR153640

RNA processing > organelle machinery > pre-mRNA splicing > plastidial RNA splicing > group-II intron splicing > ribonuclease (RNC1) (1):
- CARHR245910

RNA processing > organelle machinery > pre-mRNA splicing > plastidial RNA splicing > group-II intron splicing > RNA helicase (ISE2) (1):
- CARHR063170

RNA processing > organelle machinery > pre-mRNA splicing > plastidial RNA splicing > group-II intron splicing > basal splicing factor (WTF1) (1):
CARHR249270

RNA processing > organelle machinery > pre-mRNA splicing > plastidial RNA splicing > group-II intron splicing > basal splicing factor (RH3) (1):
CARHR187000

RNA processing > organelle machinery > pre-mRNA splicing > plastidial RNA splicing > group-II intron splicing > splicing factor (mTERF4) (1):
- CARHR251380

RNA processing > organelle machinery > pre-mRNA splicing > plastidial RNA splicing > group-II intron splicing > splicing factor (THA8) (1):
CARHR155520

RNA processing > organelle machinery > pre-mRNA splicing > plastidial RNA splicing > group-II intron splicing > splicing factor (CRS1) (1):
CARHR197120

RNA processing > organelle machinery > pre-mRNA splicing > plastidial RNA splicing > group-II intron splicing > CRS2-CAF splicing factor complexes (4):
- CARHR023840
- CARHR110500
- CARHR197160
- CARHR214300

Identifier: 16.11.4.1.1
Parent bin: RNA processing > organelle machinery > pre-mRNA splicing > plastidial RNA splicing
Child terms with annotated genes: RNA processing > organelle machinery > pre-mRNA splicing > plastidial RNA splicing > group-II intron splicing > splicing factor (WSL4) (1); RNA processing > organelle machinery > pre-mRNA splicing > plastidial RNA splicing > group-II intron splicing > splicing factor (PBF2) (1); RNA processing > organelle machinery > pre-mRNA splicing > plastidial RNA splicing > group-II intron splicing > ribonuclease (RNC1) (1); RNA processing > organelle machinery > pre-mRNA splicing > plastidial RNA splicing > group-II intron splicing > RNA helicase (ISE2) (1); RNA processing > organelle machinery > pre-mRNA splicing > plastidial RNA splicing > group-II intron splicing > basal splicing factor (WTF1) (1); RNA processing > organelle machinery > pre-mRNA splicing > plastidial RNA splicing > group-II intron splicing > basal splicing factor (RH3) (1); RNA processing > organelle machinery > pre-mRNA splicing > plastidial RNA splicing > group-II intron splicing > splicing factor (mTERF4) (1); RNA processing > organelle machinery > pre-mRNA splicing > plastidial RNA splicing > group-II intron splicing > splicing factor (THA8) (1); RNA processing > organelle machinery > pre-mRNA splicing > plastidial RNA splicing > group-II intron splicing > splicing factor (CRS1) (1); RNA processing > organelle machinery > pre-mRNA splicing > plastidial RNA splicing > group-II intron splicing > CRS2-CAF splicing factor complexes (4)
